Penicillin and cephalosporin biosynthesis - Streptomyces griseus
KEGG pathway sgr00311
Organism: Streptomyces griseus (Prokaryotes > Bacteria > Actinomycetota > Streptomyces)
Derived from the reference map by orthology, which does not show that the pathway is active here.
Class: Metabolism > Biosynthesis of other secondary metabolites

Reactions:
- Cephalosporin C => Deacetylcephalosporin C. Cephalosporin C + H2O <=> Deacetylcephalosporin C + Acetate (R03062, EC 3.1.1.41). Catalysed by cephalosporin-C deacetylase: SGR_2422, SGR_6428, SGR_835.
- Cephalosporin C => (7R)-7-(5-Carboxy-5-oxopentanoyl)aminocephalosporinate. Cephalosporin C + H2O + Oxygen <=> (7R)-7-(5-Carboxy-5-oxopentanoyl)aminocephalosporinate + Ammonia + Hydrogen peroxide (R07400, EC 1.4.3.3). Catalysed by D-amino-acid oxidase: SGR_986.
- Penicillin => 6-Aminopenicillanate. Penicillin + H2O <=> Carboxylate + 6-Aminopenicillanate (R02170, EC 3.5.1.11). Catalysed by penicillin G amidase: SGR_4229, SGR_4294.
- Penicillin => Penicilloic acid. Penicillin + H2O <=> Penicilloic acid (R06363, EC 3.5.2.6). Catalysed by beta-lactamase class A: SGR_457.

Other genes on the map:
- SGR_3008: hypothetical protein [K19200]
